A KEGG organism pathway
Organism: Allomicrovenator marinus (Prokaryotes > Bacteria > Deltaproteobacteria > Allomicrovenator)
Genes are placed on KEGG's reference pathway by orthology. The organism may not use every step.

[Reactions]
* Succinate semialdehyde => Succinate. Succinate semialdehyde + NAD+ + H2O <=> Succinate + NADH + H+ (R00713, EC 1.2.1.16). Catalysed by succinate-semialdehyde dehydrogenase / glutarate-semialdehyde dehydrogenase: FRD01_11025.
* Succinate semialdehyde => Succinate. Succinate semialdehyde + NADP+ + H2O <=> Succinate + NADPH + H+ (R00714, EC 1.2.1.16, 1.2.1.79). Catalysed by succinate-semialdehyde dehydrogenase / glutarate-semialdehyde dehydrogenase: FRD01_11025.
* L-Glutamate <=> Ammonia + 2-Oxoglutarate. L-Glutamate + NAD+ + H2O <=> 2-Oxoglutarate + Ammonia + NADH + H+ (R00243, EC 1.4.1.3). Catalysed by glutamate dehydrogenase (NAD(P)+): FRD01_04400.
* L-Glutamate <=> Ammonia + 2-Oxoglutarate. L-Glutamate + NADP+ + H2O <=> 2-Oxoglutarate + Ammonia + NADPH + H+ (R00248, EC 1.4.1.3). Catalysed by glutamate dehydrogenase (NAD(P)+): FRD01_04400.
* L-Glutamate => L-Glutamine. ATP + L-Glutamate + Ammonia <=> ADP + Orthophosphate + L-Glutamine (R00253, EC 6.3.1.2). Catalysed by glutamine synthetase: glnA (FRD01_00900).
* L-Glutamine => Ammonia + L-Glutamate. L-Glutamine + H2O <=> L-Glutamate + Ammonia (R00256, EC 3.5.1.2, 6.3.5.5). Catalysed by carbamoyl-phosphate synthase large subunit: carB (FRD01_02395); carbamoyl-phosphate synthase small subunit: carA (FRD01_01240); phosphoribosylformylglycinamidine synthase subunit PurQ / glutaminase: purQ (FRD01_03310).
* L-Glutamine => Carbamoyl phosphate. 2 ATP + L-Glutamine + HCO3- + H2O <=> 2 ADP + Orthophosphate + L-Glutamate + Carbamoyl phosphate (R00575, EC 6.3.5.5). Catalysed by carbamoyl-phosphate synthase large subunit: carB; carbamoyl-phosphate synthase small subunit: carA.
* L-Glutamine => D-Glucosamine 6-phosphate. L-Glutamine + D-Fructose 6-phosphate <=> L-Glutamate + D-Glucosamine 6-phosphate (R00768, EC 2.6.1.16). Catalysed by glutamine---fructose-6-phosphate transaminase (isomerizing): glmS (FRD01_10120).
* L-Glutamine => 5-Phosphoribosylamine. 5-Phosphoribosylamine + Diphosphate + L-Glutamate <=> L-Glutamine + 5-Phospho-alpha-D-ribose 1-diphosphate + H2O (R01072, EC 2.4.2.14). Catalysed by amidophosphoribosyltransferase: FRD01_01120.
* (S)-1-Pyrroline-5-carboxylate <=> L-Glutamate. (S)-1-Pyrroline-5-carboxylate + NAD+ + 2 H2O <=> L-Glutamate + NADH + H+ (R00707, EC 1.2.1.88). Catalysed by RHH-type transcriptional regulator, proline utilization regulon repressor / proline dehydrogenase / delta 1-pyrroline-5-carboxylate dehydrogenase: pruA (FRD01_20610).
* (S)-1-Pyrroline-5-carboxylate <=> L-Glutamate. (S)-1-Pyrroline-5-carboxylate + NADP+ + 2 H2O <=> L-Glutamate + NADPH + H+ (R00708, EC 1.2.1.88). Catalysed by RHH-type transcriptional regulator, proline utilization regulon repressor / proline dehydrogenase / delta 1-pyrroline-5-carboxylate dehydrogenase: pruA.
* Pyruvate => L-Alanine. L-Alanine + NAD+ + H2O <=> Pyruvate + Ammonia + NADH + H+ (R00396, EC 1.4.1.1). Catalysed by alanine dehydrogenase: ald (FRD01_04430).
* L-Alanine => Pyruvate. L-Alanine + Glyoxylate <=> Pyruvate + Glycine (R00369, EC 2.6.1.44). Catalysed by alanine-glyoxylate transaminase / serine-glyoxylate transaminase / serine-pyruvate transaminase: FRD01_06330.
* L-Aspartate <=> Oxaloacetate. L-Aspartate + 2-Oxoglutarate <=> Oxaloacetate + L-Glutamate (R00355, EC 2.6.1.1). Catalysed by aspartate aminotransferase: FRD01_06270, FRD01_11650, FRD01_23950.
* L-Aspartate => Oxaloacetate. L-Aspartate + H2O + Oxygen <=> Oxaloacetate + Ammonia + Hydrogen peroxide (R00357, EC 1.4.3.16). Catalysed by L-aspartate oxidase: FRD01_23330.
* L-Asparagine => L-Aspartate. L-Asparagine + H2O <=> L-Aspartate + Ammonia (R00485, EC 3.5.1.1). Catalysed by L-asparaginase: FRD01_06340.
* L-Aspartate <=> L-Asparagine. ATP + L-Aspartate + L-Glutamine + H2O <=> AMP + Diphosphate + L-Asparagine + L-Glutamate (R00578, EC 6.3.5.4). Catalysed by asparagine synthase (glutamine-hydrolysing): asnB (FRD01_11880), FRD01_16275.
* L-Aspartate => N6-(1,2-Dicarboxyethyl)-AMP. GTP + IMP + L-Aspartate <=> GDP + Orthophosphate + N6-(1,2-Dicarboxyethyl)-AMP (R01135, EC 6.3.4.4). Catalysed by adenylosuccinate synthase: FRD01_02100.
* N6-(1,2-Dicarboxyethyl)-AMP => Fumarate. N6-(1,2-Dicarboxyethyl)-AMP <=> Fumarate + AMP (R01083, EC 4.3.2.2). Catalysed by adenylosuccinate lyase: FRD01_03325.
* L-Aspartate => N-Carbamoyl-L-aspartate. Carbamoyl phosphate + L-Aspartate <=> Orthophosphate + N-Carbamoyl-L-aspartate (R01397, EC 2.1.3.2). Catalysed by aspartate carbamoyltransferase catalytic subunit: FRD01_01235.
* L-Aspartate => N-(L-Arginino)succinate. ATP + L-Citrulline + L-Aspartate <=> AMP + Diphosphate + N-(L-Arginino)succinate (R01954, EC 6.3.4.5). Catalysed by argininosuccinate synthase: FRD01_15840.
* N-(L-Arginino)succinate => Fumarate. N-(L-Arginino)succinate <=> Fumarate + L-Arginine (R01086, EC 4.3.2.1). Catalysed by argininosuccinate lyase: argH (FRD01_16230).

The pathway described above: Alanine, aspartate and glutamate metabolism - Allomicrovenator marinus
KEGG pathway bbae00250
Class: Metabolism > Amino acid metabolism
